Regulon: Sphfalx0095s0063 targets (part 4 of 5)
Species: Sphagnum fallax
Database: PlantRegMap
Method: promoter scan with the factor's binding motif, no further support

Genes with the motif in their promoter, continued:
Sphfalx0079s0012, Sphfalx0079s0016, Sphfalx0079s0023, Sphfalx0079s0026, Sphfalx0079s0032, Sphfalx0079s0033, Sphfalx0079s0038, Sphfalx0079s0042, Sphfalx0079s0043, Sphfalx0079s0045, Sphfalx0079s0047, Sphfalx0079s0048, Sphfalx0079s0049, Sphfalx0079s0050, Sphfalx0079s0051, Sphfalx0079s0052, Sphfalx0079s0055, Sphfalx0079s0065, Sphfalx0079s0074, Sphfalx0079s0076, Sphfalx0079s0077, Sphfalx0079s0078, Sphfalx0079s0085, Sphfalx0079s0086, Sphfalx0079s0094,
Sphfalx0079s0095, Sphfalx0079s0098, Sphfalx0079s0101, Sphfalx0079s0102, Sphfalx0079s0104, Sphfalx0079s0105, Sphfalx0080s0004, Sphfalx0080s0009, Sphfalx0080s0010, Sphfalx0080s0011, Sphfalx0080s0013, Sphfalx0080s0014, Sphfalx0080s0015, Sphfalx0080s0016, Sphfalx0080s0019, Sphfalx0080s0021, Sphfalx0080s0023, Sphfalx0080s0026, Sphfalx0080s0029, Sphfalx0080s0037, Sphfalx0080s0038, Sphfalx0080s0040, Sphfalx0080s0041, Sphfalx0080s0046, Sphfalx0080s0047,
Sphfalx0080s0049, Sphfalx0080s0056, Sphfalx0080s0057, Sphfalx0080s0059, Sphfalx0080s0060, Sphfalx0080s0061, Sphfalx0080s0062, Sphfalx0080s0068, Sphfalx0080s0073, Sphfalx0080s0075, Sphfalx0080s0077, Sphfalx0080s0078, Sphfalx0080s0080, Sphfalx0080s0082, Sphfalx0080s0086, Sphfalx0080s0088, Sphfalx0080s0089, Sphfalx0080s0091, Sphfalx0080s0094, Sphfalx0080s0103, Sphfalx0080s0105, Sphfalx0081s0002, Sphfalx0081s0005, Sphfalx0081s0007, Sphfalx0081s0013,
Sphfalx0081s0015, Sphfalx0081s0029, Sphfalx0081s0032, Sphfalx0081s0033, Sphfalx0081s0038, Sphfalx0081s0040, Sphfalx0081s0041, Sphfalx0081s0047, Sphfalx0081s0051, Sphfalx0081s0053, Sphfalx0081s0059, Sphfalx0081s0061, Sphfalx0081s0064, Sphfalx0081s0066, Sphfalx0081s0067, Sphfalx0081s0071, Sphfalx0081s0080, Sphfalx0081s0087, Sphfalx0081s0095, Sphfalx0081s0100, Sphfalx0081s0101, Sphfalx0081s0104, Sphfalx0082s0002, Sphfalx0082s0005, Sphfalx0082s0006,
Sphfalx0082s0013, Sphfalx0082s0015, Sphfalx0082s0017, Sphfalx0082s0022, Sphfalx0082s0024, Sphfalx0082s0025, Sphfalx0082s0029, Sphfalx0082s0033, Sphfalx0082s0034, Sphfalx0082s0035, Sphfalx0082s0037, Sphfalx0082s0040, Sphfalx0082s0046, Sphfalx0082s0049, Sphfalx0082s0050, Sphfalx0082s0061, Sphfalx0082s0067, Sphfalx0082s0072, Sphfalx0082s0074, Sphfalx0082s0075, Sphfalx0082s0082, Sphfalx0082s0084, Sphfalx0082s0090, Sphfalx0082s0091, Sphfalx0082s0094,
Sphfalx0082s0095, Sphfalx0082s0103, Sphfalx0082s0105, Sphfalx0082s0106, Sphfalx0083s0003, Sphfalx0083s0005, Sphfalx0083s0008, Sphfalx0083s0009, Sphfalx0083s0013, Sphfalx0083s0015, Sphfalx0083s0017, Sphfalx0083s0020, Sphfalx0083s0025, Sphfalx0083s0032, Sphfalx0083s0036, Sphfalx0083s0041, Sphfalx0083s0046, Sphfalx0083s0047, Sphfalx0083s0052, Sphfalx0083s0053, Sphfalx0083s0054, Sphfalx0083s0055, Sphfalx0083s0058, Sphfalx0083s0059, Sphfalx0083s0064,
Sphfalx0083s0066, Sphfalx0083s0069, Sphfalx0083s0073, Sphfalx0083s0074, Sphfalx0083s0076, Sphfalx0083s0077, Sphfalx0083s0080, Sphfalx0083s0082, Sphfalx0083s0083, Sphfalx0083s0085, Sphfalx0084s0009, Sphfalx0084s0010, Sphfalx0084s0013, Sphfalx0084s0016, Sphfalx0084s0017, Sphfalx0084s0021, Sphfalx0084s0022, Sphfalx0084s0024, Sphfalx0084s0027, Sphfalx0084s0039, Sphfalx0084s0040, Sphfalx0084s0044, Sphfalx0084s0047, Sphfalx0084s0055, Sphfalx0084s0057,
Sphfalx0084s0064, Sphfalx0085s0004, Sphfalx0085s0006, Sphfalx0085s0007, Sphfalx0085s0009, Sphfalx0085s0011, Sphfalx0085s0012, Sphfalx0085s0015, Sphfalx0085s0021, Sphfalx0085s0022, Sphfalx0085s0025, Sphfalx0085s0029, Sphfalx0085s0031, Sphfalx0085s0032, Sphfalx0085s0035, Sphfalx0085s0036, Sphfalx0085s0043, Sphfalx0085s0044, Sphfalx0085s0052, Sphfalx0085s0053, Sphfalx0085s0064, Sphfalx0085s0067, Sphfalx0085s0068, Sphfalx0085s0071, Sphfalx0085s0077,
Sphfalx0085s0084, Sphfalx0085s0086, Sphfalx0085s0087, Sphfalx0085s0094, Sphfalx0085s0095, Sphfalx0085s0096, Sphfalx0085s0097, Sphfalx0086s0004, Sphfalx0086s0007, Sphfalx0086s0008, Sphfalx0086s0013, Sphfalx0086s0017, Sphfalx0086s0018, Sphfalx0086s0024, Sphfalx0086s0029, Sphfalx0086s0034, Sphfalx0086s0037, Sphfalx0086s0038, Sphfalx0086s0039, Sphfalx0086s0042, Sphfalx0086s0043, Sphfalx0086s0046, Sphfalx0086s0053, Sphfalx0086s0054, Sphfalx0086s0057,
Sphfalx0086s0058, Sphfalx0086s0061, Sphfalx0086s0063, Sphfalx0086s0065, Sphfalx0086s0067, Sphfalx0086s0068, Sphfalx0086s0071, Sphfalx0086s0075, Sphfalx0086s0082, Sphfalx0086s0088, Sphfalx0087s0005, Sphfalx0087s0006, Sphfalx0087s0009, Sphfalx0087s0010, Sphfalx0087s0015, Sphfalx0087s0026, Sphfalx0087s0034, Sphfalx0087s0044, Sphfalx0087s0047, Sphfalx0087s0062, Sphfalx0087s0069, Sphfalx0087s0076, Sphfalx0087s0079, Sphfalx0087s0102, Sphfalx0087s0106,
Sphfalx0087s0109, Sphfalx0088s0001, Sphfalx0088s0005, Sphfalx0088s0012, Sphfalx0088s0015, Sphfalx0088s0018, Sphfalx0088s0021, Sphfalx0088s0023, Sphfalx0088s0039, Sphfalx0088s0040, Sphfalx0088s0042, Sphfalx0088s0052, Sphfalx0088s0056, Sphfalx0088s0057, Sphfalx0088s0058, Sphfalx0088s0065, Sphfalx0088s0072, Sphfalx0088s0073, Sphfalx0088s0074, Sphfalx0088s0077, Sphfalx0088s0079, Sphfalx0088s0085, Sphfalx0088s0086, Sphfalx0088s0087, Sphfalx0089s0018,
Sphfalx0089s0020, Sphfalx0089s0021, Sphfalx0089s0022, Sphfalx0089s0023, Sphfalx0089s0024, Sphfalx0089s0027, Sphfalx0089s0029, Sphfalx0089s0032, Sphfalx0089s0033, Sphfalx0089s0035, Sphfalx0089s0038, Sphfalx0089s0040, Sphfalx0089s0042, Sphfalx0089s0044, Sphfalx0089s0052, Sphfalx0089s0053, Sphfalx0089s0055, Sphfalx0089s0059, Sphfalx0089s0063, Sphfalx0089s0069, Sphfalx0089s0070, Sphfalx0089s0071, Sphfalx0089s0072, Sphfalx0090s0001, Sphfalx0090s0002,
Sphfalx0090s0006, Sphfalx0090s0008, Sphfalx0090s0009, Sphfalx0090s0014, Sphfalx0090s0016, Sphfalx0090s0017, Sphfalx0090s0018, Sphfalx0090s0021, Sphfalx0090s0022, Sphfalx0090s0024, Sphfalx0090s0028, Sphfalx0090s0033, Sphfalx0090s0034, Sphfalx0090s0037, Sphfalx0090s0039, Sphfalx0090s0044, Sphfalx0090s0046, Sphfalx0090s0047, Sphfalx0090s0048, Sphfalx0090s0050, Sphfalx0090s0051, Sphfalx0090s0062, Sphfalx0090s0064, Sphfalx0090s0067, Sphfalx0090s0070,
Sphfalx0090s0074, Sphfalx0090s0075, Sphfalx0090s0078, Sphfalx0090s0079, Sphfalx0090s0082, Sphfalx0090s0083, Sphfalx0090s0084, Sphfalx0090s0086, Sphfalx0090s0087, Sphfalx0090s0093, Sphfalx0090s0094, Sphfalx0090s0096, Sphfalx0090s0098, Sphfalx0090s0103, Sphfalx0090s0104, Sphfalx0090s0105, Sphfalx0090s0107, Sphfalx0090s0108, Sphfalx0090s0109, Sphfalx0090s0111, Sphfalx0091s0003, Sphfalx0091s0010, Sphfalx0091s0011, Sphfalx0091s0013, Sphfalx0091s0015,
Sphfalx0091s0023, Sphfalx0091s0033, Sphfalx0091s0034, Sphfalx0091s0041, Sphfalx0091s0042, Sphfalx0091s0047, Sphfalx0091s0056, Sphfalx0091s0063, Sphfalx0091s0071, Sphfalx0091s0076, Sphfalx0091s0087, Sphfalx0091s0089, Sphfalx0091s0090, Sphfalx0091s0094, Sphfalx0091s0096, Sphfalx0091s0098, Sphfalx0091s0101, Sphfalx0092s0002, Sphfalx0092s0005, Sphfalx0092s0006, Sphfalx0092s0008, Sphfalx0092s0009, Sphfalx0092s0010, Sphfalx0092s0013, Sphfalx0092s0019,
Sphfalx0092s0022, Sphfalx0092s0025, Sphfalx0092s0028, Sphfalx0092s0041, Sphfalx0092s0042, Sphfalx0092s0045, Sphfalx0092s0047, Sphfalx0092s0049, Sphfalx0092s0050, Sphfalx0092s0052, Sphfalx0092s0053, Sphfalx0092s0056, Sphfalx0092s0057, Sphfalx0092s0058, Sphfalx0092s0062, Sphfalx0092s0065, Sphfalx0092s0066, Sphfalx0092s0068, Sphfalx0092s0074, Sphfalx0093s0003, Sphfalx0093s0005, Sphfalx0093s0006, Sphfalx0093s0009, Sphfalx0093s0011, Sphfalx0093s0018,
Sphfalx0093s0019, Sphfalx0093s0027, Sphfalx0093s0033, Sphfalx0093s0044, Sphfalx0093s0045, Sphfalx0093s0057, Sphfalx0093s0058, Sphfalx0093s0063, Sphfalx0093s0065, Sphfalx0093s0066, Sphfalx0093s0073, Sphfalx0093s0078, Sphfalx0093s0082, Sphfalx0093s0083, Sphfalx0093s0085, Sphfalx0093s0087, Sphfalx0093s0088, Sphfalx0094s0008, Sphfalx0094s0015, Sphfalx0094s0024, Sphfalx0094s0025, Sphfalx0094s0026, Sphfalx0094s0028, Sphfalx0094s0029, Sphfalx0094s0031,
Sphfalx0094s0037, Sphfalx0094s0038, Sphfalx0094s0040, Sphfalx0094s0053, Sphfalx0094s0054, Sphfalx0094s0056, Sphfalx0094s0057, Sphfalx0094s0058, Sphfalx0094s0059, Sphfalx0094s0060, Sphfalx0094s0071, Sphfalx0095s0009, Sphfalx0095s0014, Sphfalx0095s0015, Sphfalx0095s0024, Sphfalx0095s0025, Sphfalx0095s0029, Sphfalx0095s0030, Sphfalx0095s0031, Sphfalx0095s0032, Sphfalx0095s0034, Sphfalx0095s0045, Sphfalx0095s0047, Sphfalx0095s0048, Sphfalx0095s0055,
Sphfalx0095s0062, Sphfalx0095s0065, Sphfalx0095s0069, Sphfalx0095s0070, Sphfalx0095s0071, Sphfalx0096s0005, Sphfalx0096s0007, Sphfalx0096s0010, Sphfalx0096s0013, Sphfalx0096s0016, Sphfalx0096s0025, Sphfalx0096s0027, Sphfalx0096s0029, Sphfalx0096s0030, Sphfalx0096s0031, Sphfalx0096s0033, Sphfalx0096s0034, Sphfalx0096s0036, Sphfalx0096s0038, Sphfalx0096s0042, Sphfalx0096s0044, Sphfalx0096s0045, Sphfalx0096s0046, Sphfalx0096s0047, Sphfalx0096s0049,
Sphfalx0096s0054, Sphfalx0096s0056, Sphfalx0096s0058, Sphfalx0096s0060, Sphfalx0096s0062, Sphfalx0096s0065, Sphfalx0096s0067, Sphfalx0096s0071, Sphfalx0096s0073, Sphfalx0096s0075, Sphfalx0096s0080, Sphfalx0096s0083, Sphfalx0096s0084, Sphfalx0096s0088, Sphfalx0096s0089, Sphfalx0096s0091, Sphfalx0096s0092, Sphfalx0096s0093, Sphfalx0096s0095, Sphfalx0097s0001, Sphfalx0097s0005, Sphfalx0097s0024, Sphfalx0097s0026, Sphfalx0097s0029, Sphfalx0097s0030,
Sphfalx0097s0031, Sphfalx0097s0037, Sphfalx0097s0043, Sphfalx0097s0047, Sphfalx0097s0052, Sphfalx0097s0056, Sphfalx0097s0059, Sphfalx0097s0060, Sphfalx0097s0064, Sphfalx0097s0069, Sphfalx0097s0070, Sphfalx0097s0075, Sphfalx0097s0078, Sphfalx0097s0080, Sphfalx0097s0081, Sphfalx0097s0085, Sphfalx0098s0004, Sphfalx0098s0005, Sphfalx0098s0011, Sphfalx0098s0013, Sphfalx0098s0016, Sphfalx0098s0019, Sphfalx0098s0020, Sphfalx0098s0022, Sphfalx0098s0025,
Sphfalx0098s0029, Sphfalx0098s0033, Sphfalx0098s0034, Sphfalx0098s0037, Sphfalx0098s0040, Sphfalx0098s0042, Sphfalx0098s0043, Sphfalx0098s0045, Sphfalx0098s0046, Sphfalx0098s0067, Sphfalx0098s0068, Sphfalx0098s0071, Sphfalx0098s0075, Sphfalx0098s0077, Sphfalx0098s0078, Sphfalx0098s0082, Sphfalx0098s0087, Sphfalx0098s0088, Sphfalx0099s0008, Sphfalx0099s0009, Sphfalx0099s0010, Sphfalx0099s0012, Sphfalx0099s0013, Sphfalx0099s0014, Sphfalx0099s0015,
Sphfalx0099s0017, Sphfalx0099s0018, Sphfalx0099s0020, Sphfalx0099s0021, Sphfalx0099s0022, Sphfalx0099s0023, Sphfalx0099s0025, Sphfalx0099s0027, Sphfalx0099s0028, Sphfalx0099s0029, Sphfalx0099s0032, Sphfalx0099s0033, Sphfalx0099s0034, Sphfalx0099s0035, Sphfalx0099s0039, Sphfalx0099s0041, Sphfalx0099s0042, Sphfalx0099s0043, Sphfalx0099s0045, Sphfalx0099s0048, Sphfalx0099s0051, Sphfalx0099s0053, Sphfalx0099s0055, Sphfalx0099s0062, Sphfalx0099s0067,
Sphfalx0099s0068, Sphfalx0099s0072, Sphfalx0100s0004, Sphfalx0100s0005, Sphfalx0100s0007, Sphfalx0100s0015, Sphfalx0100s0018, Sphfalx0100s0019, Sphfalx0100s0022, Sphfalx0100s0024, Sphfalx0100s0028, Sphfalx0100s0032, Sphfalx0100s0043, Sphfalx0100s0044, Sphfalx0100s0045, Sphfalx0100s0047, Sphfalx0100s0051, Sphfalx0100s0056, Sphfalx0100s0062, Sphfalx0100s0063, Sphfalx0100s0064, Sphfalx0100s0073, Sphfalx0101s0005, Sphfalx0101s0010, Sphfalx0101s0011,
Sphfalx0101s0012, Sphfalx0101s0013, Sphfalx0101s0017, Sphfalx0101s0025, Sphfalx0101s0026, Sphfalx0101s0031, Sphfalx0101s0035, Sphfalx0101s0036, Sphfalx0101s0037, Sphfalx0101s0042, Sphfalx0101s0043, Sphfalx0101s0044, Sphfalx0101s0045, Sphfalx0101s0046, Sphfalx0101s0047, Sphfalx0101s0051, Sphfalx0101s0054, Sphfalx0101s0057, Sphfalx0101s0058, Sphfalx0101s0062, Sphfalx0101s0066, Sphfalx0102s0008, Sphfalx0102s0015, Sphfalx0102s0017, Sphfalx0102s0019,
Sphfalx0102s0022, Sphfalx0102s0028, Sphfalx0102s0029, Sphfalx0102s0031, Sphfalx0102s0041, Sphfalx0102s0042, Sphfalx0102s0050, Sphfalx0102s0051, Sphfalx0102s0052, Sphfalx0102s0056, Sphfalx0102s0057, Sphfalx0102s0058, Sphfalx0102s0060, Sphfalx0102s0070, Sphfalx0102s0071, Sphfalx0102s0076, Sphfalx0102s0081, Sphfalx0102s0088, Sphfalx0102s0089, Sphfalx0102s0091, Sphfalx0102s0092, Sphfalx0102s0093, Sphfalx0102s0094, Sphfalx0102s0095, Sphfalx0102s0097,
Sphfalx0102s0100, Sphfalx0102s0104, Sphfalx0103s0001, Sphfalx0103s0004, Sphfalx0103s0012, Sphfalx0103s0019, Sphfalx0103s0034, Sphfalx0103s0046, Sphfalx0103s0049, Sphfalx0103s0056, Sphfalx0103s0062, Sphfalx0103s0064, Sphfalx0103s0065, Sphfalx0103s0080, Sphfalx0103s0084, Sphfalx0104s0002, Sphfalx0104s0005, Sphfalx0104s0006, Sphfalx0104s0011, Sphfalx0104s0013, Sphfalx0104s0015, Sphfalx0104s0017, Sphfalx0104s0019, Sphfalx0104s0025, Sphfalx0104s0027,
Sphfalx0104s0032, Sphfalx0104s0033, Sphfalx0104s0034, Sphfalx0104s0035, Sphfalx0104s0038, Sphfalx0104s0039, Sphfalx0104s0040, Sphfalx0104s0043, Sphfalx0104s0044, Sphfalx0104s0045, Sphfalx0104s0046, Sphfalx0104s0049, Sphfalx0104s0050, Sphfalx0104s0051, Sphfalx0104s0052, Sphfalx0104s0055, Sphfalx0104s0056, Sphfalx0104s0059, Sphfalx0104s0064, Sphfalx0104s0065, Sphfalx0104s0073, Sphfalx0104s0074, Sphfalx0104s0082, Sphfalx0104s0083, Sphfalx0104s0084,
Sphfalx0104s0093, Sphfalx0104s0094, Sphfalx0105s0004, Sphfalx0105s0007, Sphfalx0105s0008, Sphfalx0105s0017, Sphfalx0105s0018, Sphfalx0105s0024, Sphfalx0105s0027, Sphfalx0105s0031, Sphfalx0105s0032, Sphfalx0105s0034, Sphfalx0105s0038, Sphfalx0105s0039, Sphfalx0105s0043, Sphfalx0105s0048, Sphfalx0105s0050, Sphfalx0105s0051, Sphfalx0105s0053, Sphfalx0105s0055, Sphfalx0105s0057, Sphfalx0105s0060, Sphfalx0106s0006, Sphfalx0106s0016, Sphfalx0106s0018,
Sphfalx0106s0022, Sphfalx0106s0024, Sphfalx0106s0028, Sphfalx0106s0029, Sphfalx0106s0033, Sphfalx0106s0034, Sphfalx0106s0038, Sphfalx0106s0039, Sphfalx0106s0044, Sphfalx0106s0045, Sphfalx0106s0046, Sphfalx0106s0047, Sphfalx0106s0048, Sphfalx0106s0049, Sphfalx0106s0050, Sphfalx0106s0052, Sphfalx0106s0056, Sphfalx0106s0058, Sphfalx0106s0062, Sphfalx0106s0064, Sphfalx0106s0069, Sphfalx0106s0076, Sphfalx0106s0081, Sphfalx0106s0082, Sphfalx0107s0001,
Sphfalx0107s0007, Sphfalx0107s0019, Sphfalx0107s0022, Sphfalx0107s0024, Sphfalx0107s0026, Sphfalx0107s0032, Sphfalx0107s0038, Sphfalx0107s0043, Sphfalx0107s0049, Sphfalx0107s0063, Sphfalx0107s0065, Sphfalx0107s0077, Sphfalx0108s0009, Sphfalx0108s0011, Sphfalx0108s0013, Sphfalx0108s0017, Sphfalx0108s0020, Sphfalx0108s0026, Sphfalx0108s0030, Sphfalx0108s0032, Sphfalx0108s0033, Sphfalx0108s0037, Sphfalx0108s0039, Sphfalx0108s0041, Sphfalx0108s0042,
Sphfalx0108s0043, Sphfalx0108s0044, Sphfalx0108s0046, Sphfalx0108s0047, Sphfalx0108s0050, Sphfalx0108s0060, Sphfalx0108s0065, Sphfalx0108s0069, Sphfalx0108s0071, Sphfalx0108s0073, Sphfalx0108s0074, Sphfalx0108s0075, Sphfalx0108s0079, Sphfalx0108s0080, Sphfalx0109s0007, Sphfalx0109s0011, Sphfalx0109s0030, Sphfalx0109s0033, Sphfalx0109s0037, Sphfalx0109s0040, Sphfalx0109s0042, Sphfalx0109s0048, Sphfalx0109s0049, Sphfalx0109s0056, Sphfalx0109s0059,
Sphfalx0109s0060, Sphfalx0109s0064, Sphfalx0109s0070, Sphfalx0109s0073, Sphfalx0109s0075, Sphfalx0109s0077, Sphfalx0109s0079, Sphfalx0109s0085, Sphfalx0110s0007, Sphfalx0110s0011, Sphfalx0110s0015, Sphfalx0110s0018, Sphfalx0110s0019, Sphfalx0110s0023, Sphfalx0110s0025, Sphfalx0110s0028, Sphfalx0110s0038, Sphfalx0110s0045, Sphfalx0110s0048, Sphfalx0110s0056, Sphfalx0110s0057, Sphfalx0110s0059, Sphfalx0110s0060, Sphfalx0110s0061, Sphfalx0110s0063,
Sphfalx0110s0067, Sphfalx0110s0068, Sphfalx0110s0070, Sphfalx0111s0002, Sphfalx0111s0004, Sphfalx0111s0005, Sphfalx0111s0017, Sphfalx0111s0025, Sphfalx0111s0026, Sphfalx0111s0029, Sphfalx0111s0032, Sphfalx0111s0036, Sphfalx0111s0037, Sphfalx0111s0046, Sphfalx0111s0047, Sphfalx0111s0049, Sphfalx0111s0061, Sphfalx0112s0001, Sphfalx0112s0007, Sphfalx0112s0012, Sphfalx0112s0014, Sphfalx0112s0015, Sphfalx0112s0019, Sphfalx0112s0026, Sphfalx0112s0028,
Sphfalx0112s0029, Sphfalx0112s0031, Sphfalx0112s0033, Sphfalx0112s0035, Sphfalx0112s0036, Sphfalx0112s0040, Sphfalx0112s0041, Sphfalx0112s0043, Sphfalx0112s0051, Sphfalx0112s0054, Sphfalx0112s0058, Sphfalx0112s0061, Sphfalx0113s0001, Sphfalx0113s0002, Sphfalx0113s0005, Sphfalx0113s0007, Sphfalx0113s0013, Sphfalx0113s0014, Sphfalx0113s0016, Sphfalx0113s0018, Sphfalx0113s0019, Sphfalx0113s0020, Sphfalx0113s0035, Sphfalx0113s0037, Sphfalx0113s0040,
Sphfalx0113s0045, Sphfalx0113s0046, Sphfalx0113s0050, Sphfalx0113s0052, Sphfalx0113s0053, Sphfalx0113s0054, Sphfalx0113s0055, Sphfalx0113s0060, Sphfalx0113s0061, Sphfalx0113s0063, Sphfalx0113s0074, Sphfalx0113s0076, Sphfalx0113s0082, Sphfalx0113s0084, Sphfalx0113s0087, Sphfalx0113s0088, Sphfalx0113s0089, Sphfalx0113s0090, Sphfalx0114s0001, Sphfalx0114s0004, Sphfalx0114s0006, Sphfalx0114s0007, Sphfalx0114s0019, Sphfalx0114s0021, Sphfalx0114s0024,
Sphfalx0114s0027, Sphfalx0114s0034, Sphfalx0114s0036, Sphfalx0114s0037, Sphfalx0114s0038, Sphfalx0114s0041, Sphfalx0114s0044, Sphfalx0114s0046, Sphfalx0114s0047, Sphfalx0114s0048, Sphfalx0114s0049, Sphfalx0114s0056, Sphfalx0115s0001, Sphfalx0115s0002, Sphfalx0115s0005, Sphfalx0115s0009, Sphfalx0115s0013, Sphfalx0115s0015, Sphfalx0115s0016, Sphfalx0115s0017, Sphfalx0115s0022, Sphfalx0115s0023, Sphfalx0115s0029, Sphfalx0115s0032, Sphfalx0115s0034,
Sphfalx0115s0035, Sphfalx0115s0037, Sphfalx0115s0040, Sphfalx0115s0042, Sphfalx0115s0047, Sphfalx0115s0048, Sphfalx0115s0052, Sphfalx0115s0053, Sphfalx0115s0064, Sphfalx0115s0066, Sphfalx0115s0067, Sphfalx0115s0068, Sphfalx0115s0073, Sphfalx0116s0002, Sphfalx0116s0003, Sphfalx0116s0010, Sphfalx0116s0011, Sphfalx0116s0012, Sphfalx0116s0019, Sphfalx0116s0020, Sphfalx0116s0029, Sphfalx0116s0036, Sphfalx0116s0046, Sphfalx0116s0050, Sphfalx0116s0059,
Sphfalx0116s0060, Sphfalx0116s0061, Sphfalx0116s0063, Sphfalx0116s0064, Sphfalx0116s0065, Sphfalx0116s0069, Sphfalx0116s0073, Sphfalx0116s0074, Sphfalx0116s0076, Sphfalx0116s0078, Sphfalx0116s0079, Sphfalx0116s0083, Sphfalx0117s0005, Sphfalx0117s0006, Sphfalx0117s0007, Sphfalx0117s0019, Sphfalx0117s0023, Sphfalx0117s0025, Sphfalx0117s0035, Sphfalx0117s0038, Sphfalx0117s0039, Sphfalx0117s0042, Sphfalx0117s0043, Sphfalx0117s0045, Sphfalx0117s0055,
Sphfalx0117s0059, Sphfalx0117s0060, Sphfalx0117s0062, Sphfalx0117s0063, Sphfalx0117s0066, Sphfalx0118s0002, Sphfalx0118s0004, Sphfalx0118s0005, Sphfalx0118s0010, Sphfalx0118s0011, Sphfalx0118s0016, Sphfalx0118s0017, Sphfalx0118s0019, Sphfalx0118s0023, Sphfalx0118s0024, Sphfalx0118s0026, Sphfalx0118s0028, Sphfalx0118s0030, Sphfalx0118s0037, Sphfalx0118s0039, Sphfalx0118s0044, Sphfalx0118s0056, Sphfalx0118s0057, Sphfalx0119s0001, Sphfalx0119s0002,
Sphfalx0119s0003, Sphfalx0119s0004, Sphfalx0119s0005, Sphfalx0119s0006, Sphfalx0119s0008, Sphfalx0119s0009, Sphfalx0119s0022, Sphfalx0119s0024, Sphfalx0119s0032, Sphfalx0119s0039, Sphfalx0119s0040, Sphfalx0119s0043, Sphfalx0119s0044, Sphfalx0119s0049, Sphfalx0119s0052, Sphfalx0119s0056, Sphfalx0119s0057, Sphfalx0119s0059, Sphfalx0119s0069, Sphfalx0119s0070, Sphfalx0119s0073, Sphfalx0119s0079, Sphfalx0120s0001, Sphfalx0120s0002, Sphfalx0120s0003,
Sphfalx0120s0006, Sphfalx0120s0007, Sphfalx0120s0008, Sphfalx0120s0011, Sphfalx0120s0012, Sphfalx0120s0017, Sphfalx0120s0019, Sphfalx0120s0021, Sphfalx0120s0023, Sphfalx0120s0029, Sphfalx0120s0030, Sphfalx0120s0031, Sphfalx0120s0035, Sphfalx0120s0045, Sphfalx0120s0047, Sphfalx0120s0050, Sphfalx0120s0052, Sphfalx0120s0053, Sphfalx0120s0055, Sphfalx0120s0062, Sphfalx0120s0067, Sphfalx0120s0068, Sphfalx0121s0004, Sphfalx0121s0010, Sphfalx0121s0026,
Sphfalx0121s0032, Sphfalx0121s0034, Sphfalx0121s0035, Sphfalx0121s0036, Sphfalx0121s0038, Sphfalx0121s0040, Sphfalx0121s0042, Sphfalx0121s0043, Sphfalx0121s0045, Sphfalx0121s0051, Sphfalx0121s0054, Sphfalx0122s0005, Sphfalx0122s0007, Sphfalx0122s0018, Sphfalx0122s0025, Sphfalx0122s0032, Sphfalx0122s0034, Sphfalx0122s0035, Sphfalx0122s0039, Sphfalx0122s0040, Sphfalx0122s0042, Sphfalx0123s0017, Sphfalx0123s0018, Sphfalx0123s0034, Sphfalx0123s0038,
Sphfalx0123s0040, Sphfalx0123s0041, Sphfalx0123s0042, Sphfalx0123s0043, Sphfalx0123s0046, Sphfalx0123s0051, Sphfalx0123s0052, Sphfalx0123s0053, Sphfalx0123s0054, Sphfalx0123s0055, Sphfalx0123s0057, Sphfalx0124s0005, Sphfalx0124s0006, Sphfalx0124s0008, Sphfalx0124s0011, Sphfalx0124s0012, Sphfalx0124s0016, Sphfalx0124s0017, Sphfalx0124s0018, Sphfalx0124s0019, Sphfalx0124s0020, Sphfalx0124s0023, Sphfalx0124s0031, Sphfalx0124s0034, Sphfalx0124s0037,
Sphfalx0124s0042, Sphfalx0124s0044, Sphfalx0124s0047, Sphfalx0124s0048, Sphfalx0124s0049, Sphfalx0124s0052, Sphfalx0124s0053, Sphfalx0125s0003, Sphfalx0125s0004, Sphfalx0125s0007, Sphfalx0125s0010, Sphfalx0125s0019, Sphfalx0125s0024, Sphfalx0125s0025, Sphfalx0125s0026, Sphfalx0125s0027, Sphfalx0125s0028, Sphfalx0125s0030, Sphfalx0125s0034, Sphfalx0125s0043, Sphfalx0125s0052, Sphfalx0125s0065, Sphfalx0125s0069, Sphfalx0126s0006, Sphfalx0126s0007,
Sphfalx0126s0011, Sphfalx0126s0015, Sphfalx0126s0017, Sphfalx0126s0019, Sphfalx0126s0024, Sphfalx0126s0026, Sphfalx0126s0036, Sphfalx0126s0046, Sphfalx0126s0047, Sphfalx0126s0052, Sphfalx0126s0053, Sphfalx0126s0057, Sphfalx0127s0002, Sphfalx0127s0003, Sphfalx0127s0007, Sphfalx0127s0012, Sphfalx0127s0018, Sphfalx0127s0021, Sphfalx0127s0022, Sphfalx0127s0029, Sphfalx0127s0033, Sphfalx0127s0036, Sphfalx0127s0037, Sphfalx0127s0054, Sphfalx0127s0055,
Sphfalx0127s0061, Sphfalx0128s0007, Sphfalx0128s0008, Sphfalx0128s0026, Sphfalx0128s0027, Sphfalx0128s0028, Sphfalx0128s0033, Sphfalx0128s0035, Sphfalx0128s0036, Sphfalx0128s0037, Sphfalx0128s0041, Sphfalx0128s0043, Sphfalx0128s0045, Sphfalx0128s0047, Sphfalx0128s0052, Sphfalx0128s0064, Sphfalx0128s0066, Sphfalx0129s0017, Sphfalx0129s0018, Sphfalx0129s0020, Sphfalx0129s0024, Sphfalx0129s0030, Sphfalx0129s0032, Sphfalx0129s0036, Sphfalx0129s0037,
Sphfalx0129s0038, Sphfalx0130s0001, Sphfalx0130s0003, Sphfalx0130s0007, Sphfalx0130s0011, Sphfalx0130s0013, Sphfalx0130s0017, Sphfalx0130s0022, Sphfalx0130s0023, Sphfalx0130s0027, Sphfalx0130s0029, Sphfalx0130s0030, Sphfalx0130s0035, Sphfalx0130s0036, Sphfalx0130s0037, Sphfalx0130s0041, Sphfalx0130s0043, Sphfalx0130s0046, Sphfalx0130s0047, Sphfalx0130s0048, Sphfalx0131s0001, Sphfalx0131s0002, Sphfalx0131s0016, Sphfalx0131s0021, Sphfalx0131s0035,
Sphfalx0131s0039, Sphfalx0131s0045, Sphfalx0131s0048, Sphfalx0132s0007, Sphfalx0132s0016, Sphfalx0132s0023, Sphfalx0132s0024, Sphfalx0132s0027, Sphfalx0132s0029, Sphfalx0132s0035, Sphfalx0132s0036, Sphfalx0132s0037, Sphfalx0132s0041, Sphfalx0132s0050, Sphfalx0132s0053, Sphfalx0133s0002, Sphfalx0133s0003, Sphfalx0133s0005, Sphfalx0133s0006, Sphfalx0133s0022, Sphfalx0133s0031, Sphfalx0133s0033, Sphfalx0133s0037, Sphfalx0133s0041, Sphfalx0133s0048,
Sphfalx0133s0050, Sphfalx0133s0052, Sphfalx0134s0002, Sphfalx0134s0014, Sphfalx0134s0018, Sphfalx0134s0025, Sphfalx0134s0034, Sphfalx0134s0037, Sphfalx0134s0038, Sphfalx0134s0039, Sphfalx0134s0044, Sphfalx0134s0045, Sphfalx0134s0050, Sphfalx0134s0053, Sphfalx0134s0056, Sphfalx0134s0060, Sphfalx0135s0002, Sphfalx0135s0004, Sphfalx0135s0005, Sphfalx0135s0006, Sphfalx0135s0008, Sphfalx0135s0010, Sphfalx0135s0011, Sphfalx0135s0029, Sphfalx0135s0030,
Sphfalx0135s0031, Sphfalx0135s0032, Sphfalx0135s0035, Sphfalx0135s0041, Sphfalx0135s0044, Sphfalx0135s0045, Sphfalx0135s0056, Sphfalx0135s0059, Sphfalx0136s0009, Sphfalx0136s0011, Sphfalx0136s0015, Sphfalx0136s0020, Sphfalx0136s0024, Sphfalx0136s0037, Sphfalx0136s0038, Sphfalx0136s0042, Sphfalx0136s0045, Sphfalx0137s0005, Sphfalx0137s0014, Sphfalx0137s0016, Sphfalx0137s0019, Sphfalx0137s0027, Sphfalx0137s0030, Sphfalx0137s0035, Sphfalx0137s0037,
Sphfalx0137s0045, Sphfalx0137s0047, Sphfalx0137s0051, Sphfalx0137s0058, Sphfalx0138s0002, Sphfalx0138s0003, Sphfalx0138s0007, Sphfalx0138s0008, Sphfalx0138s0010, Sphfalx0138s0014, Sphfalx0138s0016, Sphfalx0138s0017, Sphfalx0138s0019, Sphfalx0138s0023, Sphfalx0138s0025, Sphfalx0138s0026, Sphfalx0138s0027, Sphfalx0138s0033, Sphfalx0138s0037, Sphfalx0138s0038, Sphfalx0138s0039, Sphfalx0138s0045, Sphfalx0138s0046, Sphfalx0138s0055, Sphfalx0138s0057,
Sphfalx0139s0005, Sphfalx0139s0007, Sphfalx0139s0011, Sphfalx0139s0014, Sphfalx0139s0019, Sphfalx0139s0024, Sphfalx0139s0025, Sphfalx0139s0026, Sphfalx0139s0034, Sphfalx0139s0035, Sphfalx0139s0036, Sphfalx0139s0038, Sphfalx0139s0041, Sphfalx0139s0058, Sphfalx0139s0059, Sphfalx0140s0002, Sphfalx0140s0016, Sphfalx0140s0017, Sphfalx0140s0021, Sphfalx0140s0023, Sphfalx0140s0027, Sphfalx0140s0028, Sphfalx0140s0029, Sphfalx0140s0042, Sphfalx0140s0049,
Sphfalx0140s0050, Sphfalx0140s0052, Sphfalx0140s0057, Sphfalx0141s0019, Sphfalx0141s0028, Sphfalx0141s0030, Sphfalx0141s0033, Sphfalx0141s0040, Sphfalx0141s0041, Sphfalx0141s0042, Sphfalx0141s0043, Sphfalx0141s0044, Sphfalx0141s0045, Sphfalx0141s0053, Sphfalx0141s0054, Sphfalx0141s0060, Sphfalx0142s0001, Sphfalx0142s0005, Sphfalx0142s0006, Sphfalx0142s0014, Sphfalx0142s0020, Sphfalx0142s0024, Sphfalx0142s0032, Sphfalx0142s0034, Sphfalx0142s0035,
Sphfalx0142s0036, Sphfalx0142s0040, Sphfalx0142s0042, Sphfalx0143s0001, Sphfalx0143s0004, Sphfalx0143s0013, Sphfalx0143s0014, Sphfalx0143s0017, Sphfalx0143s0023, Sphfalx0143s0031, Sphfalx0143s0032, Sphfalx0143s0034, Sphfalx0143s0037, Sphfalx0143s0040, Sphfalx0143s0045, Sphfalx0143s0047, Sphfalx0143s0048, Sphfalx0144s0009, Sphfalx0144s0010, Sphfalx0144s0014, Sphfalx0144s0023, Sphfalx0144s0025, Sphfalx0144s0028, Sphfalx0144s0029, Sphfalx0144s0031,
Sphfalx0144s0035, Sphfalx0144s0037, Sphfalx0144s0043, Sphfalx0144s0048, Sphfalx0144s0049, Sphfalx0144s0050, Sphfalx0145s0003, Sphfalx0145s0004, Sphfalx0145s0005, Sphfalx0145s0010, Sphfalx0145s0011, Sphfalx0145s0012, Sphfalx0145s0015, Sphfalx0145s0018, Sphfalx0145s0020, Sphfalx0145s0029, Sphfalx0145s0031, Sphfalx0145s0032, Sphfalx0145s0036, Sphfalx0145s0037, Sphfalx0145s0039, Sphfalx0145s0041, Sphfalx0145s0043, Sphfalx0145s0045, Sphfalx0145s0049,
Sphfalx0145s0050, Sphfalx0146s0003, Sphfalx0146s0013, Sphfalx0146s0017, Sphfalx0146s0019, Sphfalx0146s0023, Sphfalx0146s0025, Sphfalx0146s0031, Sphfalx0146s0032, Sphfalx0146s0033, Sphfalx0146s0034, Sphfalx0146s0038, Sphfalx0146s0040, Sphfalx0146s0042, Sphfalx0146s0044, Sphfalx0146s0054, Sphfalx0146s0058, Sphfalx0146s0059, Sphfalx0147s0003, Sphfalx0147s0006, Sphfalx0147s0007, Sphfalx0147s0008, Sphfalx0147s0011, Sphfalx0147s0014, Sphfalx0147s0019,
Sphfalx0147s0024, Sphfalx0147s0033, Sphfalx0147s0038, Sphfalx0148s0004, Sphfalx0148s0015, Sphfalx0148s0016, Sphfalx0148s0018, Sphfalx0148s0020, Sphfalx0148s0022, Sphfalx0148s0024, Sphfalx0148s0027, Sphfalx0148s0034, Sphfalx0148s0035, Sphfalx0149s0006, Sphfalx0149s0009, Sphfalx0149s0014, Sphfalx0149s0019, Sphfalx0149s0022, Sphfalx0149s0029, Sphfalx0149s0030, Sphfalx0149s0033, Sphfalx0149s0036, Sphfalx0149s0038, Sphfalx0149s0042, Sphfalx0149s0046,
Sphfalx0149s0047, Sphfalx0149s0048, Sphfalx0149s0049, Sphfalx0149s0050, Sphfalx0149s0051, Sphfalx0149s0053, Sphfalx0149s0054, Sphfalx0149s0059, Sphfalx0149s0064, Sphfalx0150s0005, Sphfalx0150s0020, Sphfalx0150s0023, Sphfalx0150s0026, Sphfalx0150s0028, Sphfalx0150s0031, Sphfalx0150s0032, Sphfalx0150s0034, Sphfalx0150s0037, Sphfalx0150s0045, Sphfalx0150s0046, Sphfalx0151s0001, Sphfalx0151s0003, Sphfalx0151s0008, Sphfalx0151s0020, Sphfalx0151s0023
